Organism: Zostera marina
Source: MapMan bin assignment (PLAZA 5.0)

Genes assigned to this bin (23):
Zosma05g14650, Zosma06g09720, Zosma01g34140, Zosma06g05430, Zosma06g10220, Zosma03g34520, Zosma04g12140, Zosma01g15100, Zosma02g18870, Zosma01g16230, Zosma05g20380, Zosma05g19810, Zosma07g01280, Zosma03g22110, Zosma04g01310, Zosma06g19090, Zosma06g17030, Zosma15g00080, Zosma01g23850, Zosma02g22670, Zosma04g07290, Zosma02g19420, Zosma03g22580

MapMan bin: Protein modification > protein folding > protein folding catalyst (FKBP)
Identifier: 18.13.2
Parent bin: Protein modification > protein folding
